Glycosaminoglycan biosynthesis - chondroitin sulfate / dermatan sulfate - Anguilla rostrata (American eel)
KEGG pathway arot00532
Organism: Anguilla rostrata (American eel) (Eukaryotes > Animals > Fishes > other Teleostei)
The steps and any description are KEGG's general ones. This genome's genes are matched to them by orthology.
Class: Metabolism > Glycan biosynthesis and metabolism

Glycosaminoglycans (GAGs) are linear polysaccharide chains consisting of repeating disaccharide units and form proteglycans by covalently attaching to their core proteins. Chondroitin sulfate (CS) is a glycosaminoglycan with the disaccharide unit of beta-D-galactosamine (GalNAc) and beta-D-glucuronic acid (GlcA), and often modified with ester-linked sulfate at certain positions. Dermatan sulfate (DS) is a modified form of CS, in which a portion of D-glucuronate residues is epimerized to L-iduronates (IdoA). CS and DS are linked to serine residues in core proteins via a linkage tetrasaccharide formed by the transfer of xylose and three more residues. The assembly process of CS is initiated by transferring GalNAc residue to the linkage tetrasaccharide. The polymerization is catalyzed by bifunctional enzymes (chondroitin synthases) possessing both beta 1,3 glucuronosyltransferase and beta 1,4 N-acetylgalactosaminyltransferase activities. Chondroitin polymerization also requires the action of the chondroitin polymerizing factor. There are various O-sulfation patterns in CS and DS, where 4-O sulfation and 6-O sulfation of GalNAc and 2-O-sulfation of the uronic acids (GlcA / IdoA) are mainly found.

Glycosaminoglycan biosynthesis, linkage tetrasaccharide (module M00057, complete in this genome)
Step 1: [Protein]-L-serine => (Xyl)1 (Ser)1. UDP-D-xylose + [Protein]-L-serine <=> UDP + G00154 (R05925, EC 2.4.2.26). Catalysed by protein xylosyltransferase: 135244067, xylt1 (135248292), xylt2 (135248495).
Step 2: (Xyl)1 (Ser)1 => (Gal)1 (Xyl)1 (Ser)1. UDP-D-galactose + G00154 <=> UDP + G00155 (R05926, EC 2.4.1.133). Catalysed by xylosylprotein 4-beta-galactosyltransferase: b4galt7 (135251059).
Step 3: (Gal)1 (Xyl)1 (Ser)1 => (Gal)2 (Xyl)1 (Ser)1. UDP-D-galactose + G00155 <=> UDP + G00156 (R05927, EC 2.4.1.134). Catalysed by galactosylxylosylprotein 3-beta-galactosyltransferase: b3galt6 (135237834).
Step 4: (Gal)2 (Xyl)1 (Ser)1 => (Gal)2 (GlcA)1 (Xyl)1 (Ser)1. UDP-D-glucuronate + G00156 <=> UDP + G00157 (R05928, EC 2.4.1.135). Catalysed by galactosylgalactosylxylosylprotein 3-beta-glucuronosyltransferase 3: b3gat3 (135251566).

Glycosaminoglycan biosynthesis, chondroitin sulfate backbone (module M00058, complete in this genome)
Step 1: (Gal)2 (GlcA)1 (Xyl)1 (Ser)1 => (Gal)2 (GalNAc)1 (GlcA)1 (Xyl)1 (Ser)1. UDP-N-acetyl-D-galactosamine + G00157 <=> UDP + G00158 (R05929, EC 2.4.1.174). Catalysed by chondroitin sulfate N-acetylgalactosaminyltransferase 1/2: 135233527, csgalnact1a (135239012), csgalnact2 (135245322).
Step 2: (Gal)2 (GalNAc)1 (GlcA)1 (Xyl)1 (Ser)1 => (Gal)2 (GalNAc)1 (GlcA)2 (Xyl)1 (Ser)1. UDP-D-glucuronate + G00158 <=> UDP + G00159 (R05931, EC 2.4.1.226). Catalysed by chondroitin polymerizing factor: chpfa (135250845); chondroitin polymerizing factor 2: chpf2 (135260740); chondroitin sulfate synthase: chsy3 (135239401), 135242059, chsy1 (135255445).
Step 3: (Gal)2 (GalNAc)1 (GlcA)2 (Xyl)1 (Ser)1 => (Gal)2 (GalNAc)2 (GlcA)2 (Xyl)1 (Ser)1. UDP-N-acetyl-D-galactosamine + G00159 <=> UDP + G00160 (R05932, EC 2.4.1.175). Catalysed by chondroitin polymerizing factor: chpfa; chondroitin sulfate synthase: chsy3, 135242059, chsy1.

Further reactions
* Chondroitin <=> Dermatan (R04104, EC 5.1.3.19). Catalysed by chondroitin-glucuronate 5-epimerase: 135252646, dse (135257348), dsela (135260702).

Other genes on the map
* 135259795: carbohydrate sulfotransferase 11 isoform X1 [K01017; EC 2.8.2.5]
* 135254599: dermatan/chondrotin sulfate uronyl 2-O-sulfotransferase UST [K03193; EC 2.8.2.-]
* usta (135257594): dermatan/chondrotin sulfate uronyl 2-O-sulfotransferase UST [K03193; EC 2.8.2.-]
* chst7 (135250578): chondroitin 6-sulfotransferase 7 [K04743; EC 2.8.2.17]
* chst14 (135254055): dermatan 4-sulfotransferase 1 [K08105; EC 2.8.2.35]

Modules complete in this genome
* Glycosaminoglycan biosynthesis, linkage tetrasaccharide (M00057)
* Glycosaminoglycan biosynthesis, chondroitin sulfate backbone (M00058)
